Pathway: Dorso-ventral axis formation - Arvicola amphibius (Eurasian water vole)
KEGG pathway aamp04320
Organism: Arvicola amphibius (Eurasian water vole) (Eukaryotes > Animals > Mammals > Rodents)
Projected from a reference pathway through KEGG orthologs, so not all of it need apply to this organism.
Class: Organismal Systems > Development and regeneration

[Interactions and regulation (reference wiring, genes placed by orthology)]
* Egfr activates Grb2.
* Sos1/Sos2 binds Grb2.
* Kras/119804230 [KRAS] binds Grb2.
* Kras/119804230 [KRAS] activates Braf.
* Braf phosphorylates Map2k1.
* Map2k1 phosphorylates Mapk3/Mapk1.
* Mapk3/Mapk1 phosphorylates Ets1.
* Mapk3/Mapk1 inhibits Etv6.

[Genes]
* Spire2 (119802250): spire [K02098]
* Spire1 (119815504): spire [K02098]
* Piwil2 (119800461): LOW QUALITY PROTEIN: piwi-like protein 2 [K02156]
* Piwil4 (119810366): piwi-like protein 4 isoform X1 [K02156]
* Piwil3 (119824427): piwi-like protein 3 [K02156]
* Piwil1 (119825336): piwi-like protein 1 [K02156]
* Fmn2 (119827950): formin 2 [K02184]
* Notch1 (119819233): neurogenic locus notch homolog protein 1 [K02599]
* Cpeb1 (119802791): LOW QUALITY PROTEIN: cytoplasmic polyadenylation element-binding protein 1 [K02602]
* Cpeb2 (119808305): cytoplasmic polyadenylation element-binding protein 2 isoform X1 [K02602]
* Cpeb4 (119813593): cytoplasmic polyadenylation element-binding protein 4 isoform X1 [K02602]
* Cpeb3 (119821141): LOW QUALITY PROTEIN: cytoplasmic polyadenylation element-binding protein 3 [K02602]
* Ets1 (119809022): protein C-ets-1 isoform X1 [K02678]
* Sos1 (119806329): LOW QUALITY PROTEIN: son of sevenless homolog 1 [K03099]
* Sos2 (119818434): son of sevenless homolog 2 isoform X1 [K03099]
* Etv6 (119807521): ETS translocation variant 6/7 [K03211]
* Egfr (119812357): epidermal growth factor receptor isoform X1 [K04361; EC 2.7.10.1]
* Grb2 (119813014): growth factor receptor-bound protein 2 [K04364]
* Braf (119806667): LOW QUALITY PROTEIN: serine/threonine-protein kinase B-raf [K04365; EC 2.7.11.1]
* Map2k1 (119809903): dual specificity mitogen-activated protein kinase kinase 1 [K04368; EC 2.7.12.2]
* Mapk3 (119813356): mitogen-activated protein kinase 3 [K04371; EC 2.7.11.24]
* Mapk1 (119824680): mitogen-activated protein kinase 1 [K04371; EC 2.7.11.24]
* 119804230: GTPase KRas [K07827]
* Kras (119806318): GTPase KRas isoform X1 [K07827]
* Notch2 (119800786): neurogenic locus notch homolog protein 2 isoform X1 [K20994]
* Notch3 (119808103): neurogenic locus notch homolog protein 3 [K20995]
* Notch4 (119822523): neurogenic locus notch homolog protein 4 [K20996]
